MapMan bin: Protein homeostasis > ubiquitin-proteasome system > ubiquitin-fold protein deconjugation > ubiquitin deconjugation > UBP deubiquitinase activities > deubiquitinase (UBP26)
Species: Solanum lycopersicum
Database: MapMan bin assignment (MapMan store resource 539)
Identifier: 19.2.3.1.1.11
Parent bin: Protein homeostasis > ubiquitin-proteasome system > ubiquitin-fold protein deconjugation > ubiquitin deconjugation > UBP deubiquitinase activities

Genes assigned to this bin (1):
- LOC101264903 (ubiquitin carboxyl-terminal hydrolase 26)
